MapMan bin: RNA biosynthesis > DNA-dependent RNA polymerase (Pol) complexes > Pol I-V shared regulatory components > subunit 5
Species: Brachypodium distachyon
Database: MapMan bin assignment (PLAZA 5.0)
Identifier: 15.1.6.3
Parent bin: RNA biosynthesis > DNA-dependent RNA polymerase (Pol) complexes > Pol I-V shared regulatory components

Genes assigned to this bin (4):
- LOC100831395 (DNA-directed RNA polymerases II and IV subunit 5A)
- LOC100844964 (DNA-directed RNA polymerases II and IV subunit 5A)
- LOC100836489 (DNA-directed RNA polymerase V subunit 5A)
- LOC100840962 (DNA-directed RNA polymerase V subunit 5A)
